One subsystem of KBase model GCF_000477435.1, a genome-scale metabolic model of Candidatus Symbiobacter mobilis CR: 46 reactions and 15 genes.
The model file names no subsystems; reactions are grouped by the subsystem or pathway that their identifiers have in BiGG, VMH, KEGG or MetaCyc, so a group may be only a fragment of its pathway.

reaction | equation | compartment | EC | gene rule | PMID
Lead (Pb+2) ABC transporter | H2O [cytosol] + ATP [cytosol] + Pb [cytosol] -> ADP [cytosol] + Phosphate [cytosol] + H+ [cytosol] + Pb [extracellular space] | several | - | CENROD_RS10635 | -
oligopeptide-transporting ATPase | H2O [cytosol] + ATP [cytosol] + L-alanylglycine [extracellular space] -> ADP [cytosol] + Phosphate [cytosol] + H+ [cytosol] + L-alanylglycine [cytosol] | several | 3.6.3.23, 3.A.1.5.- | CENROD_RS04415 or CENROD_RS00540 | -
Dipeptide transport via ABC system (ala-thr) | H2O [cytosol] + ATP [cytosol] + ala-L-Thr-L [extracellular space] -> ADP [cytosol] + Phosphate [cytosol] + H+ [cytosol] + ala-L-Thr-L [cytosol] | several | 3.A.1.5.- | CENROD_RS04415 or CENROD_RS00540 | -
phosphate ABC transporter permease protein | PPi [cytosol] + H+ [cytosol] -> PPi [extracellular space] + H+ [extracellular space] | several | - | CENROD_RS08165 | -
Dipeptide transport via ABC system (ala-glu) | H2O [cytosol] + ATP [cytosol] + ala-L-glu-L [extracellular space] -> ADP [cytosol] + Phosphate [cytosol] + H+ [cytosol] + ala-L-glu-L [cytosol] | several | 3.A.1.5.- | CENROD_RS04415 or CENROD_RS00540 | -
salicin transport via PEP:Pyr PTS | Phosphoenolpyruvate [cytosol] + Salicin [extracellular space] <-> Pyruvate [cytosol] + Salicin-6P [cytosol] | several | - | CENROD_RS08415 | -
oligopeptide-transporting ATPase | H2O [cytosol] + ATP [cytosol] + Cys-Gly [extracellular space] -> ADP [cytosol] + Phosphate [cytosol] + H+ [cytosol] + Cys-Gly [cytosol] | several | 3.6.3.23, 3.A.1.5.- | CENROD_RS04415 or CENROD_RS00540 | -
Ammonia transport via diffusion | NH3 [extracellular space] <-> NH3 [cytosol] | several | - | CENROD_RS05490 | -
hexanesulfonate transport via ABC system | H2O [cytosol] + ATP [cytosol] + hexanesulfonate [extracellular space] -> ADP [cytosol] + Phosphate [cytosol] + H+ [cytosol] + hexanesulfonate [cytosol] | several | - | CENROD_RS06620 | -
oligopeptide-transporting ATPase | H2O [cytosol] + ATP [cytosol] + Gly-Met [extracellular space] -> ADP [cytosol] + Phosphate [cytosol] + H+ [cytosol] + Gly-Met [cytosol] | several | 3.6.3.23, 3.A.1.5.- | CENROD_RS04415 or CENROD_RS00540 | -
cytochrome oxidase bo3 (ubiquinol-8: 2.5 protons) | 0.5 O2 [cytosol] + 2.5 H+ [cytosol] + Ubiquinol-8 [cytosol] -> H2O [cytosol] + 2.5 H+ [extracellular space] + Ubiquinone-8 [cytosol] | several | - | (CENROD_RS01345 and CENROD_RS01350) or CENROD_RS11115 | -
oligopeptide-transporting ATPase | H2O [cytosol] + ATP [cytosol] + ala-L-asp-L [extracellular space] -> ADP [cytosol] + Phosphate [cytosol] + H+ [cytosol] + ala-L-asp-L [cytosol] | several | 3.6.3.23, 3.A.1.5.- | CENROD_RS04415 or CENROD_RS00540 | -
Gly-Phe ABC transporters | H2O [cytosol] + ATP [cytosol] + Gly-Phe [extracellular space] -> ADP [cytosol] + Phosphate [cytosol] + H+ [cytosol] + Gly-Phe [cytosol] | several | 3.A.1.5.- | CENROD_RS04415 or CENROD_RS00540 | -
Gly-Cys ABC transporters | H2O [cytosol] + ATP [cytosol] + Gly-Cys [extracellular space] -> ADP [cytosol] + Phosphate [cytosol] + H+ [cytosol] + Gly-Cys [cytosol] | several | 3.A.1.5.- | CENROD_RS04415 or CENROD_RS00540 | -
oligopeptide-transporting ATPase | H2O [cytosol] + ATP [cytosol] + Gly-Gln [extracellular space] -> ADP [cytosol] + Phosphate [cytosol] + H+ [cytosol] + Gly-Gln [cytosol] | several | 3.6.3.23, 3.A.1.5.- | CENROD_RS04415 or CENROD_RS00540 | -
iron (III) dicitrate transport via ABC system | H2O [cytosol] + ATP [cytosol] + 2 Citrate [extracellular space] + fe3 [extracellular space] -> ADP [cytosol] + Phosphate [cytosol] + H+ [cytosol] + 2 Citrate [cytosol] + fe3 [cytosol] | several | - | CENROD_RS00730 | -
ATP phosphohydrolase (vitamin B12-importing) | H2O [cytosol] + ATP [cytosol] + Vitamin B12r [extracellular space] -> ADP [cytosol] + Phosphate [cytosol] + H+ [cytosol] + Vitamin B12r [cytosol] | several | 3.6.3.33 | CENROD_RS00725 | -
monosaccharide-transporting ATPase | H2O [cytosol] + ATP [cytosol] + Thyminose [extracellular space] -> ADP [cytosol] + Phosphate [cytosol] + H+ [cytosol] + Thyminose [cytosol] | several | 3.6.3.17 | CENROD_RS05045 | -
Inorganic phosphate transporter | Phosphate [cytosol] + H+ [cytosol] -> Phosphate [extracellular space] + H+ [extracellular space] | several | 2.A.20.-.- | CENROD_RS08165 | -
Gly-Try ABC transporters | H2O [cytosol] + ATP [cytosol] + Gly-Tyr [extracellular space] -> ADP [cytosol] + Phosphate [cytosol] + H+ [cytosol] + Gly-Tyr [cytosol] | several | 3.A.1.5.- | CENROD_RS04415 or CENROD_RS00540 | -
Proton sodium antiport | H+ [cytosol] + Na+ [extracellular space] <-> H+ [extracellular space] + Na+ [cytosol] | several | - | CENROD_RS08765 | -
cobalt transport in/out via permease (no H+) | Co2+ [cytosol] <-> Co2+ [extracellular space] | several | - | CENROD_RS04180 | -
oligopeptide-transporting ATPase | H2O [cytosol] + ATP [cytosol] + Ala-Leu [extracellular space] -> ADP [cytosol] + Phosphate [cytosol] + H+ [cytosol] + Ala-Leu [cytosol] | several | 3.6.3.23, 3.A.1.5.- | CENROD_RS04415 or CENROD_RS00540 | -
cysteate transport via ABC system | H2O [cytosol] + ATP [cytosol] + L-Cysteate [extracellular space] -> ADP [cytosol] + Phosphate [cytosol] + H+ [cytosol] + L-Cysteate [cytosol] | several | - | CENROD_RS06620 | -
oligopeptide-transporting ATPase | H2O [cytosol] + ATP [cytosol] + gly-asp-L [extracellular space] -> ADP [cytosol] + Phosphate [cytosol] + H+ [cytosol] + gly-asp-L [cytosol] | several | 3.6.3.23 | CENROD_RS04415 or CENROD_RS00540 | -
Fe(III)dicitrate-ABC transport | H2O [cytosol] + ATP [cytosol] + Fe(III)dicitrate [extracellular space] -> ADP [cytosol] + Phosphate [cytosol] + H+ [cytosol] + Fe(III)dicitrate [cytosol] | several | 3.6.3.34, 7.2.2.r | CENROD_RS00730 | -
MOPS transport via ABC system | H2O [cytosol] + ATP [cytosol] + MOPS [extracellular space] -> ADP [cytosol] + Phosphate [cytosol] + H+ [cytosol] + MOPS [cytosol] | several | - | CENROD_RS06620 | -
Dipeptide transport via ABC system (gly-pro-L) | H2O [cytosol] + ATP [cytosol] + gly-pro-L [extracellular space] -> ADP [cytosol] + Phosphate [cytosol] + H+ [cytosol] + gly-pro-L [cytosol] | several | 3.A.1.5.- | CENROD_RS04415 or CENROD_RS00540 | -
D-ribose transport out via ABC system | H2O [cytosol] + ATP [cytosol] + D-Ribose [cytosol] -> ADP [cytosol] + Phosphate [cytosol] + H+ [cytosol] + D-Ribose [extracellular space] | several | 3.A.1.2.- | CENROD_RS05045 | -
Gly-Leu ABC transporters | H2O [cytosol] + ATP [cytosol] + Gly-Leu [extracellular space] -> ADP [cytosol] + Phosphate [cytosol] + H+ [cytosol] + Gly-Leu [cytosol] | several | 3.A.1.5.- | CENROD_RS04415 or CENROD_RS00540 | -
O2 transport via diffusion | O2 [extracellular space] <-> O2 [cytosol] | several | - | - | -
Vitamin ABC transport | H2O [cytosol] + ATP [cytosol] + Vitamin B12 [extracellular space] -> ADP [cytosol] + Phosphate [cytosol] + H+ [cytosol] + Vitamin B12 [cytosol] | several | - | CENROD_RS00725 | -
Dipeptide transport via ABC system (gly-glu) | H2O [cytosol] + ATP [cytosol] + gly-glu-L [extracellular space] -> ADP [cytosol] + Phosphate [cytosol] + H+ [cytosol] + gly-glu-L [cytosol] | several | - | CENROD_RS04415 or CENROD_RS00540 | -
oligopeptide-transporting ATPase | H2O [cytosol] + ATP [cytosol] + Ala-Gln [extracellular space] -> ADP [cytosol] + Phosphate [cytosol] + H+ [cytosol] + Ala-Gln [cytosol] | several | 3.6.3.23, 3.A.1.5.- | CENROD_RS04415 or CENROD_RS00540 | -
Dipeptide transport via ABC system (met-ala) | H2O [cytosol] + ATP [cytosol] + met-L-ala-L [extracellular space] -> ADP [cytosol] + Phosphate [cytosol] + H+ [cytosol] + met-L-ala-L [cytosol] | several | 3.A.1.5.- | CENROD_RS04415 or CENROD_RS00540 | -
Dipeptide transport via ABC system (gly-asn) | H2O [cytosol] + ATP [cytosol] + gly-asn-L [extracellular space] -> ADP [cytosol] + Phosphate [cytosol] + H+ [cytosol] + gly-asn-L [cytosol] | several | 3.A.1.5.- | CENROD_RS04415 or CENROD_RS00540 | -
oligopeptide-transporting ATPase | H2O [cytosol] + ATP [cytosol] + Ala-His [extracellular space] -> ADP [cytosol] + Phosphate [cytosol] + H+ [cytosol] + Ala-His [cytosol] | several | 3.6.3.23, 3.A.1.5.- | CENROD_RS04415 or CENROD_RS00540 | -
CO2 transporter via diffusion | CO2 [extracellular space] <-> CO2 [cytosol] | several | - | - | -
chlorideion transport out via diffusion | Cl- [extracellular space] -> Cl- [cytosol] | several | - | - | -
transport of 4-hydroxybenzyl alcohol [extraorganism-cytosol](passive) | 4-Hydroxy-benzylalcohol [cytosol] -> 4-Hydroxy-benzylalcohol [extracellular space] | several | - | - | -
Glycoaldehydye reversible transport | Glycolaldehyde [cytosol] -> Glycolaldehyde [extracellular space] | several | - | - | -
sulfate transport in via proton symport | Sulfate [extracellular space] + H+ [extracellular space] -> Sulfate [cytosol] + H+ [cytosol] | several | 2.A.53.-.- | - | -
Copper transport via ABC system | H2O [cytosol] + ATP [cytosol] + Cu2+ [extracellular space] -> ADP [cytosol] + Phosphate [cytosol] + Cu2+ [cytosol] + H+ [cytosol] | several | - | CENROD_RS10635 | -
Copper-transporting ATPase | H2O [cytosol] + ATP [cytosol] + Cu2+ [cytosol] -> ADP [cytosol] + Phosphate [cytosol] + Cu2+ [extracellular space] + H+ [cytosol] | several | 3.6.3.-, 3.6.3.4, 3.A.3.-.- | CENROD_RS10635 | -
Mg2+-importing ATPase | H2O [cytosol] + ATP [cytosol] + Mg [extracellular space] -> ADP [cytosol] + Phosphate [cytosol] + H+ [cytosol] + Mg [cytosol] | several | 3.6.3.2, 7.2.2.m | - | -
magnesium transport in/out via permease (no H+) | Mg [cytosol] <-> Mg [extracellular space] | several | 1.A.35.-.- | CENROD_RS04180 | -

Subsystem: Transport